adgrb1a
Organism: Danio rerio

Ligands in cell-cell communication lists:
- c1qa: listed by ConnectomeDB2025; inferred from the human pair; PMID 32894219
- c1qb: listed by ConnectomeDB2025; inferred from the human pair; PMID 32894219
- c1qc: listed by ConnectomeDB2025; inferred from the human pair; PMID 32894219
- rtn4r: listed by ConnectomeDB2025; inferred from the human pair; PMID 30477585, 34758294
- rtn4rl1b: listed by ConnectomeDB2025; inferred from the human pair; PMID 30477585, 34758294
- rtn4rl2a: listed by ConnectomeDB2025; inferred from the human pair; PMID 30477585, 34758294